Photosynthesis > photophosphorylation > chlororespiration > NADH dehydrogenase-like (NDH) complex > assembly and maintenance > assembly factor (CRR42)
Vaccinium macrocarpon, MapMan bin assignment (PLAZA 5.0)

Identifier: 1.1.8.1.6.9
Parent bin: Photosynthesis > photophosphorylation > chlororespiration > NADH dehydrogenase-like (NDH) complex > assembly and maintenance

Genes assigned to this bin (1):
- vmacro14300
